# Cellular respiration > oxidative phosphorylation > cytochrome c oxidase complex > accessory assembly components > component COX11

Organism: Oryza sativa Kitaake
Source: MapMan bin assignment (PLAZA 5.0)

Genes assigned to this bin (1):
- OsKitaake03g316700

Identifier: 2.4.5.2.1
Parent bin: Cellular respiration > oxidative phosphorylation > cytochrome c oxidase complex > accessory assembly components
